L-arginine degradation via ADI pathway in Erwinia psidii

Class: Amino-acid degradation. Proteins placed by automatic annotation (unreviewed entries).

Sub-pathway: carbamoyl phosphate from L-arginine
Step 1 of 2: arginine deiminase (EC 3.5.3.6). Genes: arcA (EB241_15700, A0A3N6UN86)
  L-arginine + H2O = L-citrulline + NH4(+) [RHEA:19597]
